Organism: Mus musculus (translated from human by orthology)
Evidence: text mining, prediction, high-throughput screens or automatic expansion of pathway diagrams; not curated as such by hand

Text-mined or predicted regulation:
- Ar (Androgen receptor) regulates transcription of [this gene product] [HTRIdb, ReMap, DoRothEA confidence D; PMID 20610535]
- E2f1 (Transcription factor E2F1) regulates transcription of [this gene product] [PAZAR, DoRothEA confidence D; PMID 21310950]
- E2f4 (Transcription factor E2F4) regulates transcription of [this gene product] [PAZAR, DoRothEA confidence D; PMID 21247883]
- Esr2 (Estrogen receptor beta) regulates transcription of [this gene product] [PAZAR, ReMap, DoRothEA confidence D; PMID 21235772]
- Ets1 (Protein C-ets-1) regulates transcription of [this gene product] [PAZAR, DoRothEA confidence D; PMID 20019798]
- Transcription factors without a cited paper, each regulates transcription of [this gene product]: Arid3a, Atf1, Atf3, Atf7, Batf, Cebpb, Cebpd, Creb1, Creb3, E2f5, E2f7, Elf1, Elf3, Epas1, Erg, Esrra, Etv1, Fosl1, Fosl2, Foxa2, Foxm1, Foxo1, Gabpa, Gata1, Gata6, Gm28047, Grhl2, Gtf2b, Hhex, Hnf1b, Hnf4g, Hoxb13, Ikzf1, Irf1, Irf4, Irf9, Jun, Junb, Jund, Klf3, Klf4, Klf6, Lhx2, Maf, Mafb, Maff, Mafg, Mafk, Max, Mef2a, Mef2c, Meis1, Meis2, Myb, Mybl2, Ncoa2, Neurod1, Nfe2, Nfe2l2, Nr1h2, Nr2f2, Nr2f6, Nr3c1, Nr4a1, Nr5a2, Onecut1, Otx2, Pbx2, Pgr, Pknox1, Pou4f2, Rbpj, Rela, Runx2, Runx3, Rxra, Setdb1, Six2, Smad1, Smad3, Sox6, Stat5a, Stat5b, Tcf12, Tcf7, Tcf7l2, Tead4, Terf1, Terf2, Tfap4, Tp63, Tp73, Usf1, Yy1, Zfp644, Zkscan1, Znf143, Znf24, Znf318, Znf639, Znf750 [ReMap, DoRothEA confidence D]; Arnt, Bmal1, Foxk2, Ncoa1, Nfic, Nr2c2, Sp1 [ARACNe-GTEx, ReMap, DoRothEA confidence C]; Cdx2, Hmbox1, Rara, Sox10, Vdr [JASPAR, ReMap, DoRothEA confidence C]; Egr1, Fos, Stat1, Znf263 [PAZAR, DoRothEA confidence D]; Esr1, Foxa1, Gata3, Hnf4a, Runx1, Spi1, Tfap2c [PAZAR, ReMap, DoRothEA confidence B]; Fli1, Foxp1, Lyl1, Pax6, Twist1 [HOCOMOCO, ReMap, DoRothEA confidence C]; Rad21 [ENCODE-distal]; Sox2 [HOCOMOCO, PAZAR, ReMap, DoRothEA confidence B]; Srf [ENCODE-proximal, ReMap, DoRothEA confidence D]

Target: Vps13d
Identifier: B1ART2